Organism: Brassica rapa
Source: MapMan bin assignment (PLAZA 5.0)

Genes assigned to this bin (2):
- BraA02t05508Z
- BraA10t44093Z

MapMan bin: Protein biosynthesis > translation initiation > Pre-Initiation Complex (PIC) module > eIF2 Met-tRNA binding factor activity > eIF2-GDP recycling complex (eIF2B) > component eIF2B-gamma
Identifier: 17.4.1.2.3.3
Parent bin: Protein biosynthesis > translation initiation > Pre-Initiation Complex (PIC) module > eIF2 Met-tRNA binding factor activity > eIF2-GDP recycling complex (eIF2B)
